One subsystem of EMBL GEMs Nocardia jiangxiensis NBRC 101359, a genome-scale metabolic model of Nocardia jiangxiensis NBRC 101359: 83 reactions and 83 genes.
The model file names no subsystems; reactions are grouped by the subsystem or pathway that their identifiers have in BiGG, VMH, KEGG or MetaCyc, so a group may be only a fragment of its pathway.

1. 2 Phosphoglycolate transport inout via proton symport
   H+ [extracellular space] + 2-Phosphoglycolate [extracellular space] <-> 2-Phosphoglycolate [cytosol] + H+ [cytosol]

2. 5 Methylthio D ribose transport inout via proton symport
   5-Methylthio-D-ribose [extracellular space] + H+ [extracellular space] <-> 5-Methylthio-D-ribose [cytosol] + H+ [cytosol]

3. L arabinitol transport via passive diffusion
   L Arabinitol [extracellular space] <-> L Arabinitol [cytosol]

4. ACYSBMNt
   Acetyl-cystine-bimane [cytosol] <-> Acetyl-cystine-bimane [extracellular space]

5. Adenosine transport in via proton symport
   Adenosine [extracellular space] + H+ [extracellular space] -> Adenosine [cytosol] + H+ [cytosol]
   Genes: WP_051194469.1

6. L asparagine reversible transport via proton symport
   L-Asparagine [extracellular space] + H+ [extracellular space] <-> L-Asparagine [cytosol] + H+ [cytosol]
   Genes: WP_040824956.1

7. BMNt
   Bimane [cytosol] <-> Bimane [extracellular space]

8. Butanesulfonate transport via ABC system
   ATP [cytosol] + H2O [cytosol] + Butanesulfonate [extracellular space] -> ADP [cytosol] + H+ [cytosol] + Phosphate [cytosol] + Butanesulfonate [cytosol]
   Genes: WP_040819837.1 and WP_040819838.1 and WP_040823651.1

9. Calcium transport inout via proton antiporter
   Calcium [cytosol] + H+ [extracellular space] <-> H+ [cytosol] + Calcium [extracellular space]

10. Cadmium transport out via ABC system, EC 3.6.3.46
   ATP [cytosol] + Cadmium [cytosol] + H2O [cytosol] -> ADP [cytosol] + H+ [cytosol] + Phosphate [cytosol] + Cadmium [extracellular space]
   Genes: WP_085997918.1

11. Cadminum transport out via antiport
   Cadmium [cytosol] + H+ [extracellular space] + Potassium [extracellular space] -> H+ [cytosol] + Potassium [cytosol] + Cadmium [extracellular space]
   Genes: WP_040823802.1

12. Cellobiose transport via PEP:Pyr PTS
   Phosphoenolpyruvate [cytosol] + Cellobiose [extracellular space] -> Pyruvate [periplasm] + 6pgg c [cytosol]

13. Choline transport via ABC system
   ATP [cytosol] + H2O [cytosol] + Choline [extracellular space] -> ADP [cytosol] + Choline [cytosol] + H+ [cytosol] + Phosphate [cytosol]
   Genes: (WP_040822853.1 and WP_040822856.1) or (WP_040827421.1 and WP_040827423.1 and WP_040827426.1 and WP_083895953.1)

14. Chloride transport via proton antiport (2:1) (periplasm)
   H+ [cytosol] + 2 Chloride [extracellular space] <-> 2 Chloride [cytosol] + H+ [extracellular space]

15. Cobalt (Co+2) transport via diffusion (extracellular to cytoplasm)
   Co2+ [cytosol] <-> Co2+ [extracellular space]
   Genes: WP_040830783.1

16. L-carnitine transport via ABC system
   ATP [cytosol] + H2O [cytosol] + L-Carnitine [extracellular space] -> ADP [cytosol] + L-Carnitine [cytosol] + H+ [cytosol] + Phosphate [cytosol]
   Genes: (WP_040822853.1 and WP_040822856.1) or (WP_040827421.1 and WP_040827423.1 and WP_040827426.1 and WP_083895953.1)

17. Cytosine transport in via proton symport
   Cytosine [extracellular space] + H+ [extracellular space] -> Cytosine [cytosol] + H+ [cytosol]
   Genes: WP_040824742.1 or WP_051194469.1

18. Crotonobetaine transport in via ABC system
   ATP [cytosol] + H2O [cytosol] + Crotonobetaine [extracellular space] -> ADP [cytosol] + Crotonobetaine [cytosol] + H+ [cytosol] + Phosphate [cytosol]

19. D-alanine transport via proton symport
   D-Alanine [extracellular space] + H+ [extracellular space] <-> D-Alanine [cytosol] + H+ [cytosol]
   Genes: WP_051193255.1

20. Dipeptide transport via ABC system  cgly
   ATP [cytosol] + H2O [cytosol] + Cys-Gly [extracellular space] -> ADP [cytosol] + Cys-Gly [cytosol] + H+ [cytosol] + Phosphate [cytosol]
   Genes: WP_040817163.1 and WP_040828402.1 and WP_083896415.1 and WP_085997833.1

21. D-serine transport via proton symport
   H+ [extracellular space] + D-Serine [extracellular space] <-> H+ [cytosol] + D-Serine [cytosol]
   Genes: WP_051193255.1

22. Ethanesulfonate transport via ABC system
   ATP [cytosol] + H2O [cytosol] + Ethanesulfonate [extracellular space] -> ADP [cytosol] + H+ [cytosol] + Phosphate [cytosol] + Ethanesulfonate [cytosol]
   Genes: WP_040819837.1 and WP_040819838.1 and WP_040823651.1

23. Iron (II) transport via ABC system
   ATP [cytosol] + H2O [cytosol] + Fe2+ [extracellular space] -> ADP [cytosol] + Fe2+ [cytosol] + H+ [cytosol] + Phosphate [cytosol]
   Genes: WP_040820385.1 or (WP_040818470.1 and WP_051192648.1)

24. Iron (III) transport via ABC system, EC 3.6.3.30
   ATP [cytosol] + H2O [cytosol] + Fe3+ [extracellular space] -> ADP [cytosol] + Fe3+ [cytosol] + H+ [cytosol] + Phosphate [cytosol]
   Genes: WP_040818470.1 and WP_051192648.1

25. Fumarate reversible transport via symport
   Fumarate [extracellular space] + H+ [extracellular space] <-> Fumarate [cytosol] + H+ [cytosol]
   Genes: WP_040827318.1

26. Galactarate transport in via proton symport
   H+ [extracellular space] + D Galactarate [extracellular space] -> H+ [cytosol] + D Galactarate [cytosol]
   Genes: WP_040829741.1

27. D galactose transport in via proton symport
   D-Galactose [extracellular space] + H+ [extracellular space] -> D-Galactose [cytosol] + H+ [cytosol]
   Genes: WP_083895595.1 or WP_083896486.1

28. D-galacturonate transport via proton symport, reversible
   D-Galacturonate [extracellular space] + H+ [extracellular space] <-> D-Galacturonate [cytosol] + H+ [cytosol]
   Genes: WP_040822798.1

29. D-glucose transport via ABC system, EC 3.6.3.17
   ATP [cytosol] + H2O [cytosol] + D-Glucose [extracellular space] -> ADP [cytosol] + D-Glucose [cytosol] + H+ [cytosol] + Phosphate [cytosol]
   Genes: WP_040822390.1 and WP_040829361.1 and WP_083896102.1

30. D-gluconate transport via proton symport, reversible
   D-Gluconate [extracellular space] + H+ [extracellular space] <-> D-Gluconate [cytosol] + H+ [cytosol]
   Genes: WP_040821590.1

31. D-glucuronate transport via proton symport, reversible
   D-Glucuronate [extracellular space] + H+ [extracellular space] <-> D-Glucuronate [cytosol] + H+ [cytosol]
   Genes: WP_040822798.1

32. L-glutamine transport via ABC system, EC 3.6.3.21
   ATP [cytosol] + H2O [cytosol] + L-Glutamine [extracellular space] -> ADP [cytosol] + L-Glutamine [cytosol] + H+ [cytosol] + Phosphate [cytosol]
   Genes: WP_040821288.1 and WP_040821291.1 and WP_040821538.1

33. L-glutamate transport via ABC system, EC 3.6.3.21
   ATP [cytosol] + H2O [cytosol] + L-Glutamate [extracellular space] -> ADP [cytosol] + L-Glutamate [cytosol] + H+ [cytosol] + Phosphate [cytosol]
   Genes: WP_040817577.1 and WP_040821538.1

34. Glycine betaine transport via ABC system
   ATP [cytosol] + H2O [cytosol] + Glycine betaine [extracellular space] -> ADP [cytosol] + Glycine betaine [cytosol] + H+ [cytosol] + Phosphate [cytosol]
   Genes: (WP_040822853.1 and WP_040822856.1) or (WP_040827421.1 and WP_040827423.1 and WP_040827426.1 and WP_083895953.1)

35. Glycine betaine transport via proton symport, reversible
   Glycine betaine [extracellular space] + H+ [extracellular space] <-> Glycine betaine [cytosol] + H+ [cytosol]

36. Sn-Glycerol 3-phosphate transport via ABC system, EC 3.6.3.20
   ATP [cytosol] + H2O [cytosol] + Glycerol 3-phosphate [extracellular space] -> ADP [cytosol] + Glycerol 3-phosphate [cytosol] + H+ [cytosol] + Phosphate [cytosol]
   Genes: (WP_040820490.1 and WP_040822393.1 and WP_040828240.1) or (WP_040829152.1 and WP_083896109.1 and WP_083896120.1 and WP_083896121.1)

37. Glycerol transport via uniport (facilitated diffusion)
   Glycerol [extracellular space] -> Glycerol [cytosol]
   Genes: WP_040826896.1

38. Hexadecanoate transport via proton symport
   H+ [periplasm] + Hexadecanoate (n-C16:0) [periplasm] -> H+ [cytosol] + Hexadecanoate (n-C16:0) [cytosol]
   Genes: WP_051192965.1

39. Hexanesulfonate transport via ABC system
   ATP [cytosol] + H2O [cytosol] + Hexanesulfonate [extracellular space] -> ADP [cytosol] + H+ [cytosol] + Phosphate [cytosol] + Hexanesulfonate [cytosol]
   Genes: WP_040819837.1 and WP_040819838.1 and WP_040823651.1

40. Ydroxyphenylacetate transport in via proton symporter
   H+ [extracellular space] + 4-Hydroxyphenylacetate [extracellular space] <-> H+ [cytosol] + 4-Hydroxyphenylacetate [cytosol]
   Genes: WP_040828036.1

41. Indoleacetaldehyde transport  extracellular
   Indole 3 acetaldehyde [cytosol] <-> Indole 3 acetaldehyde [extracellular space]

42. Inosine transport in via proton symport
   H+ [extracellular space] + Inosine [extracellular space] -> H+ [cytosol] + Inosine [cytosol]
   Genes: WP_051194469.1

43. Inositol transport in via proton symport
   H+ [extracellular space] + Myo-Inositol [extracellular space] <-> H+ [cytosol] + Myo-Inositol [cytosol]
   Genes: WP_040824734.1 or WP_085997649.1

44. Isethionate transport via ABC system
   ATP [cytosol] + H2O [cytosol] + Isethionate [extracellular space] -> ADP [cytosol] + H+ [cytosol] + Phosphate [cytosol] + Isethionate [cytosol]
   Genes: WP_040819837.1 and WP_040819838.1 and WP_040823651.1

45. Lactose transport via ABC system (import)
   ATP [cytosol] + H2O [cytosol] + Lactose [extracellular space] -> ADP [cytosol] + H+ [cytosol] + Lactose [cytosol] + Phosphate [cytosol]
   Genes: WP_040829216.1 and WP_040829386.1 and WP_083896108.1

46. L-leucine transport via ABC system
   ATP [cytosol] + H2O [cytosol] + L-Leucine [extracellular space] -> ADP [cytosol] + H+ [cytosol] + L-Leucine [cytosol] + Phosphate [cytosol]
   Genes: WP_040821306.1 and WP_040830295.1 and WP_040830298.1 and WP_083895568.1 and WP_083895575.1

47. L LACt3
   L-Lactate [cytosol] + H+ [extracellular space] -> H+ [cytosol] + L-Lactate [extracellular space]
   Genes: WP_083895502.1

48. L lysine transport out via proton antiport reversible
   L-Lysine [cytosol] + H+ [extracellular space] -> H+ [cytosol] + L-Lysine [extracellular space]
   Genes: WP_040818301.1

49. L malate reversible transport via proton symport
   H+ [extracellular space] + L-Malate [extracellular space] <-> H+ [cytosol] + L-Malate [cytosol]
   Genes: WP_040827318.1

50. Na+/malate symporter
   L-Malate [extracellular space] + Sodium [extracellular space] -> L-Malate [periplasm] + Sodium [periplasm]

51. Maltose transport via ABC system, EC 3.6.3.19
   ATP [cytosol] + H2O [cytosol] + Maltose [extracellular space] -> ADP [cytosol] + H+ [cytosol] + Maltose [cytosol] + Phosphate [cytosol]
   Genes: WP_040822390.1 and WP_040829361.1 and WP_083896102.1

52. MALTHPabc
   ATP [cytosol] + H2O [cytosol] + Maltoheptaose [extracellular space] -> ADP [cytosol] + H+ [cytosol] + Maltoheptaose [cytosol] + Phosphate [cytosol]
   Genes: WP_040822390.1 and WP_040829361.1 and WP_083896102.1

53. Magnesium transport in/out via permease (no H+)
   Magnesium [extracellular space] -> Magnesium [cytosol]
   Genes: WP_040830783.1 or WP_051193593.1 or WP_083895887.1 or WP_085997864.1

54. Manganese transport in via proton symport
   H+ [extracellular space] + Mn2+ [extracellular space] -> H+ [cytosol] + Mn2+ [cytosol]
   Genes: WP_040829978.1 or WP_051192638.1

55. Methanesulfonate transport via ABC system
   ATP [cytosol] + H2O [cytosol] + Methanesulfonate [extracellular space] -> ADP [cytosol] + H+ [cytosol] + Methanesulfonate [cytosol] + Phosphate [cytosol]
   Genes: WP_040819837.1 and WP_040819838.1 and WP_040823651.1

56. Nickel transport via ABC system, EC 3.6.3.24
   ATP [cytosol] + H2O [cytosol] + Nickel [extracellular space] -> ADP [cytosol] + H+ [cytosol] + Nickel [cytosol] + Phosphate [cytosol]
   Genes: WP_083896005.1

57. Nitrate transport in via nitrite antiport
   Nitrite [cytosol] + Nitrate [extracellular space] -> Nitrate [cytosol] + Nitrite [extracellular space]

58. O-antigen unit (O5) translocase
   H+ [periplasm] + Undecaprenyl diphosphate galactose-rhamnose-mannose-abequose-acetyl [cytosol] -> H+ [cytosol] + Undecaprenyl diphosphate galactose-rhamnose-mannose-abequose-acetyl [periplasm]

59. O-antigen unit (O5) translocase
   Undecaprenyl diphosphate galactose-rhamnose-mannose-abequose-acetyl [periplasm] -> Undecaprenyl diphosphate galactose-rhamnose-mannose-abequose-acetyl [extracellular space]

60. Pdima translocase
   Phthiocerol dimycocerosate A (Mtb) [cytosol] -> Phthiocerol dimycocerosate A (Mtb) [extracellular space]
   Genes: WP_040818642.1

61. Phosphate transport via ABC system, EC 3.6.3.27
   ATP [cytosol] + H2O [cytosol] + Phosphate [extracellular space] -> ADP [cytosol] + H+ [cytosol] + 2 Phosphate [cytosol]
   Genes: WP_040818229.1

62. L-proline transport via ABC system
   ATP [cytosol] + H2O [cytosol] + L-Proline [extracellular space] -> ADP [cytosol] + H+ [cytosol] + Phosphate [cytosol] + L-Proline [cytosol]
   Genes: (WP_040822853.1 and WP_040822856.1) or (WP_040827421.1 and WP_040827423.1 and WP_040827426.1 and WP_083895953.1)

63. L serine reversible transport via proton symport
   H+ [extracellular space] + L-Serine [extracellular space] <-> H+ [cytosol] + L-Serine [cytosol]
   Genes: WP_051193255.1

64. SKMt2
   H+ [extracellular space] + Shikimate [extracellular space] <-> H+ [cytosol] + Shikimate [cytosol]
   Genes: WP_040821464.1

65. Sulfur diffusion
   Sulfur [extracellular space] <-> Sulfur [cytosol]
   Genes: none (spontaneous)

66. Sulfoacetate transport via ABC system
   ATP [cytosol] + H2O [cytosol] + Sulfoacetate [extracellular space] -> ADP [cytosol] + H+ [cytosol] + Phosphate [cytosol] + Sulfoacetate [cytosol]
   Genes: WP_040819837.1 and WP_040819838.1 and WP_040823651.1

67. Sulfate transport via ABC system, EC 3.6.3.25
   ATP [cytosol] + H2O [cytosol] + Sulfate [extracellular space] -> ADP [cytosol] + H+ [cytosol] + Phosphate [cytosol] + Sulfate [cytosol]
   Genes: WP_040820438.1 and WP_040820735.1 and WP_040820737.1 and WP_051192851.1

68. Tartrate/succinate antiporter
   Succinate [cytosol] + L-tartrate [extracellular space] <-> L-tartrate [cytosol] + Succinate [extracellular space]
   Genes: WP_040828036.1

69. Taurine transport via ABC system, EC 3.6.3.36
   ATP [cytosol] + H2O [cytosol] + Taurine [extracellular space] -> ADP [cytosol] + H+ [cytosol] + Phosphate [cytosol] + Taurine [cytosol]
   Genes: WP_040819837.1 and WP_040819838.1 and WP_040823651.1

70. L threonine reversible transport via proton symport
   H+ [extracellular space] + L-Threonine [extracellular space] <-> H+ [cytosol] + L-Threonine [cytosol]
   Genes: WP_083895733.1

71. Trehalose  transport via ABC system
   ATP [cytosol] + H2O [cytosol] + Trehalose [extracellular space] -> ADP [cytosol] + H+ [cytosol] + Phosphate [cytosol] + Trehalose [cytosol]
   Genes: WP_040822390.1 and WP_040829361.1 and WP_083896102.1

72. Thiosulfate transport via ABC system, EC 3.6.3.25
   ATP [cytosol] + H2O [cytosol] + Thiosulfate [extracellular space] -> ADP [cytosol] + H+ [cytosol] + Phosphate [cytosol] + Thiosulfate [cytosol]
   Genes: WP_040820438.1 and WP_040820735.1 and WP_040820737.1 and WP_051192851.1

73. Uracil transport in via proton symport
   H+ [extracellular space] + Uracil [extracellular space] -> H+ [cytosol] + Uracil [cytosol]
   Genes: WP_040832184.1

74. Urate permease
   H+ [extracellular space] + Urate [extracellular space] <-> H+ [cytosol] + Urate [cytosol]

75. Xanthine transport in via proton symport
   H+ [extracellular space] + Xanthine [extracellular space] -> H+ [cytosol] + Xanthine [cytosol]
   Genes: WP_051193563.1

76. D-xylose transport via ABC system
   ATP [cytosol] + H2O [cytosol] + D-Xylose [extracellular space] -> ADP [cytosol] + H+ [cytosol] + Phosphate [cytosol] + D-Xylose [cytosol]
   Genes: (WP_040821691.1 and WP_051193156.1 and WP_063713014.1) or (WP_040822390.1 and WP_040829361.1 and WP_083896102.1)

77. D-xylose transport in via proton symport
   H+ [extracellular space] + D-Xylose [extracellular space] -> H+ [cytosol] + D-Xylose [cytosol]
   Genes: WP_085997649.1

78. Copper transport via ABC system, EC 3.6.3.4
   ATP [cytosol] + H2O [cytosol] + Cu2+ [extracellular space] -> ADP [cytosol] + Cu2+ [cytosol] + H+ [cytosol] + Phosphate [cytosol]
   Genes: WP_051193665.1

79. Copper export via ATPase, EC 3.6.3.4
   ATP [cytosol] + Cu2+ [cytosol] + H2O [cytosol] -> ADP [cytosol] + H+ [cytosol] + Phosphate [cytosol] + Cu2+ [extracellular space]
   Genes: WP_051193665.1

80. D-ribose transport via ABC system, EC 3.6.3.17
   ATP [cytosol] + H2O [cytosol] + D-Ribose [extracellular space] -> ADP [cytosol] + H+ [cytosol] + Phosphate [cytosol] + D-Ribose [cytosol]
   Genes: (WP_040822390.1 and WP_040829361.1 and WP_083896102.1) or (WP_040823859.1 and WP_040829930.1 and WP_040831775.1 and WP_051194545.1) or (WP_040823859.1 and WP_040831775.1 and WP_051192998.1 and WP_051194545.1)

81. D ribose transport out via ABC system
   ATP [cytosol] + H2O [cytosol] + D-Ribose [cytosol] -> ADP [cytosol] + H+ [cytosol] + Phosphate [cytosol] + D-Ribose [extracellular space]
   Genes: WP_040823859.1 and WP_040829930.1 and WP_040831775.1 and WP_051194545.1

82. Zinc transport out via antiport
   Zinc [cytosol] + H+ [extracellular space] + Potassium [extracellular space] -> H+ [cytosol] + Potassium [cytosol] + Zinc [extracellular space]
   Genes: WP_040823802.1

83. Zinc transport via ABC system, EC 3.6.3.5
   ATP [cytosol] + H2O [cytosol] + Zinc [extracellular space] -> ADP [cytosol] + H+ [cytosol] + Phosphate [cytosol] + Zinc [cytosol]

Subsystem: Transport